# Galactose metabolism - Nakamurella multipartita
KEGG pathway nml00052
Organism: Nakamurella multipartita (Prokaryotes > Bacteria > Actinomycetota > Nakamurella)
Derived from the reference map by orthology, which does not show that the pathway is active here.
Class: Metabolism > Carbohydrate metabolism

## UDP-Galf biosynthesis, UDP-Glc => UDP-Galf (module M01004, complete in this genome)
Step 1: UDP-glucose <=> UDP-alpha-D-galactose (R00291, EC 5.1.3.2). Catalysed by UDP-glucose 4-epimerase: Namu_0914, Namu_1769, Namu_4189, Namu_4201, Namu_4862.
Step 2: UDP-alpha-D-galactose <=> UDP-alpha-D-galactofuranose (R00505, EC 5.4.99.9). Catalysed by UDP-galactopyranose mutase: Namu_4186.

## Galactose degradation, Leloir pathway, galactose => alpha-D-glucose-1P (module M00632, partly present)
Step 1: D-Galactose <=> alpha-D-Galactose (R10619, EC 5.1.3.3). Catalysed by aldose 1-epimerase: Namu_4435.
Step 2: alpha-D-Galactose => alpha-D-Galactose 1-phosphate. ATP + alpha-D-Galactose <=> ADP + alpha-D-Galactose 1-phosphate (R01092, EC 2.7.1.6). Catalysed by galactokinase: Namu_1768.
Step 3: alpha-D-Galactose 1-phosphate + UDP-glucose <=> UDP-alpha-D-galactose + D-Glucose 1-phosphate. Reaction R00955. No gene is listed for this step.
Step 4: UDP-alpha-D-galactose <=> UDP-glucose. Reaction R00291 (Namu_0914, Namu_1769, Namu_4189, Namu_4201, Namu_4862), as in step 1 of module M01004.

## Further reactions
  D-Tagatose 6-phosphate <=> D-Tagatose 1,6-bisphosphate. D-Tagatose 6-phosphate + ATP <=> D-Tagatose 1,6-bisphosphate + ADP (R03236, EC 2.7.1.11). Catalysed by 6-phosphofructokinase 1: Namu_0057, Namu_0124.
  D-Tagatose 1,6-bisphosphate <=> Glycerone phosphate + D-Glyceraldehyde 3-phosphate (R01069, EC 4.1.2.40). Catalysed by tagatose 1,6-diphosphate aldolase GatY/KbaY: Namu_3316.
  D-Tagatose 6-phosphate <=> D-Tagatose 1,6-bisphosphate. CTP + D-Tagatose 6-phosphate <=> CDP + D-Tagatose 1,6-bisphosphate (R03237, EC 2.7.1.11). Catalysed by 6-phosphofructokinase 1: Namu_0057, Namu_0124.
  D-Tagatose 6-phosphate <=> D-Tagatose 1,6-bisphosphate. UTP + D-Tagatose 6-phosphate <=> UDP + D-Tagatose 1,6-bisphosphate (R03238, EC 2.7.1.11). Catalysed by 6-phosphofructokinase 1: Namu_0057, Namu_0124.
  D-Tagatose 6-phosphate <=> D-Tagatose 1,6-bisphosphate. ITP + D-Tagatose 6-phosphate <=> IDP + D-Tagatose 1,6-bisphosphate (R03239, EC 2.7.1.11). Catalysed by 6-phosphofructokinase 1: Namu_0057, Namu_0124.
  alpha-D-Glucose <=> alpha-D-Glucose 6-phosphate. ATP + alpha-D-Glucose <=> ADP + alpha-D-Glucose 6-phosphate (R01786, EC 2.7.1.2). Catalysed by glucokinase: Namu_0679; glucokinase: Namu_3230.
  alpha-D-Galactosyl-(1->3)-1D-myo-inositol <=> D-Galactose + myo-Inositol. alpha-D-Galactosyl-(1->3)-1D-myo-inositol + H2O <=> myo-Inositol + D-Galactose (R01194, EC 3.2.1.22). Catalysed by alpha-galactosidase: Namu_1771, Namu_1776.
  Raffinose => Sucrose. Raffinose + H2O <=> D-Galactose + Sucrose (R01103, EC 3.2.1.22). Catalysed by alpha-galactosidase: Namu_1771, Namu_1776.
  Sucrose => D-Glucose + D-Fructose. Sucrose + H2O <=> D-Fructose + D-Glucose (R00801, EC 3.2.1.10, 3.2.1.20, 3.2.1.26). Catalysed by oligo-1,6-glucosidase: Namu_4926; alpha-glucosidase: Namu_2981, Namu_3302, Namu_4682; beta-fructofuranosidase: Namu_3850.
  Raffinose => Melibiose. Raffinose + H2O <=> Melibiose + D-Fructose (R02410, EC 3.2.1.26). Catalysed by beta-fructofuranosidase: Namu_3850.
  Melibiose => D-Galactose + D-Glucose. Melibiose + H2O <=> D-Galactose + D-Glucose (R01101, EC 3.2.1.22). Catalysed by alpha-galactosidase: Namu_1771, Namu_1776.
  Stachyose => D-Galactose + Raffinose. Stachyose + H2O <=> Raffinose + D-Galactose (R03634, EC 3.2.1.22). Catalysed by alpha-galactosidase: Namu_1771, Namu_1776.
  Stachyose => D-Gal alpha 1->6D-Gal alpha 1->6D-Glucose. Stachyose + H2O <=> D-Gal alpha 1->6D-Gal alpha 1->6D-Glucose + D-Fructose (R03635, EC 3.2.1.26). Catalysed by beta-fructofuranosidase: Namu_3850.
  D-Gal alpha 1->6D-Gal alpha 1->6D-Glucose => Melibiose + D-Galactose. D-Gal alpha 1->6D-Gal alpha 1->6D-Glucose + H2O <=> D-Galactose + Melibiose (R05549, EC 3.2.1.22). Catalysed by alpha-galactosidase: Namu_1771, Namu_1776.
  D-Glucose 1-phosphate <=> UDP-glucose. UTP + D-Glucose 1-phosphate <=> Diphosphate + UDP-glucose (R00289, EC 2.7.7.9). Catalysed by UTP--glucose-1-phosphate uridylyltransferase: Namu_1767, Namu_4019.
  D-Glucose 1-phosphate <=> alpha-D-Glucose 6-phosphate (R00959, EC 5.4.2.2). Catalysed by phosphoglucomutase: Namu_5012.
  3-beta-D-Galactosyl-sn-glycerol <=> Glycerol + D-Galactose. 3-beta-D-Galactosyl-sn-glycerol + H2O <=> D-Galactose + Glycerol (R01104, EC 3.2.1.22). Catalysed by alpha-galactosidase: Namu_1771, Namu_1776.
  Epimelibiose <=> D-Mannose + D-Galactose. Epimelibiose + H2O <=> D-Mannose + D-Galactose (R01329, EC 3.2.1.22). Catalysed by alpha-galactosidase: Namu_1771, Namu_1776.
  Melibiitol <=> D-Sorbitol + D-Galactose. Melibiitol + H2O <=> D-Sorbitol + D-Galactose (R02926, EC 3.2.1.22). Catalysed by alpha-galactosidase: Namu_1771, Namu_1776.

## Modules complete in this genome
  UDP-Galf biosynthesis, UDP-Glc => UDP-Galf (M01004)
